Organism: Vigna radiata
Source: PlantRegMap
Method: promoter motif matches that lie in conserved elements or pass the FunTFBS conservation filter

Targets with a functional binding site (FunTFBS) (25):
Vradi0083s01330, Vradi0091s00230, Vradi0153s00250, Vradi0165s00120, Vradi01g04950, Vradi01g05310, Vradi0215s00040, Vradi0261s00010, Vradi02g00980, Vradi02g04240, Vradi02g06110, Vradi02g12090, Vradi02g12620, Vradi03g05200, Vradi04g02440, Vradi04g08590, Vradi05g04720, Vradi05g08830, Vradi05g18300, Vradi06g02170, Vradi07g00400, Vradi07g05970, Vradi08g09590, Vradi09g07690, Vradi11g08990

Targets with a motif in a conserved element (52):
Vradi07g18370, Vradi03g06700, Vradi0111s00190, Vradi06g16050, Vradi01g12860, Vradi0160s00140, Vradi08g11370, Vradi0363s00160, Vradi06g16940, Vradi08g01240, Vradi07g15210, Vradi07g11570, Vradi07g16770, Vradi07g09050, Vradi07g21390, Vradi02g12220, Vradi04g02320, Vradi02g14330, Vradi0335s00040, Vradi01g06570, Vradi08g06590, Vradi07g16780, Vradi05g02110, Vradi05g15850, Vradi02g13290,
Vradi02g07880, Vradi07g06440, Vradi05g16960, Vradi06g04240, Vradi0086s00470, Vradi01g09580, Vradi04g01580, Vradi07g29690, Vradi02g04590, Vradi08g18640, Vradi09g05660, Vradi02g00870, Vradi01g06310, Vradi02g04820, Vradi08g01650, Vradi11g12650, Vradi07g26390, Vradi05g15860, Vradi08g21080, Vradi08g14810, Vradi05g17920, Vradi08g20040, Vradi02g04910, Vradi08g05390, Vradi0351s00040,
Vradi05g13010, Vradi07g11450

Regulon: Vradi10g02560 targets
